IMP biosynthesis via salvage pathway in Marinomonas hwangdonensis

Class: Purine metabolism. Proteins placed by automatic annotation (unreviewed entries).

Sub-pathway: IMP from inosine
Step 1 of 1: inosine kinase (EC 2.7.1.73). Genes: gsk (EBI00_04195, A0A3M8Q7P9)
  inosine + ATP = IMP + ADP + H(+) [RHEA:21140]
  guanosine + ATP = GMP + ADP + H(+) [RHEA:27710]
